3-deoxy-D-manno-octulosonate biosynthesis in Lonsdalea quercina

Class: Carbohydrate biosynthesis. Proteins placed by automatic annotation (unreviewed entries).

Sub-pathway: 3-deoxy-D-manno-octulosonate from D-ribulose 5-phosphate
Step 2 of 3: 3-deoxy-8-phosphooctulonate synthase (EC 2.5.1.55). Genes: kdsA (SAMN02982996_00792, A0A1H3XVS9)
  D-arabinose 5-phosphate + phosphoenolpyruvate + H2O = 3-deoxy-alpha-D-manno-2-octulosonate-8-phosphate + phosphate [RHEA:14053]
Step 3 of 3: 3-deoxy-manno-octulosonate-8-phosphatase (EC 3.1.3.45). Genes: SAMN02982996_02415 (A0A1H4DU87)
  3-deoxy-alpha-D-manno-2-octulosonate-8-phosphate + H2O = 3-deoxy-alpha-D-manno-oct-2-ulosonate + phosphate [RHEA:11500]
